Organism: Arabidopsis halleri
Source: AhalleriCyc enzyme list, placed on PMN pathways by enzyme name (computationally predicted pathway/genome database)

Reaction steps:
1. GTP + H2O => H+ + formate + 7,8-dihydroneopterin 3'-triphosphate (EC 3.5.4.16)
   enzyme: GTP cyclohydrolase I, encoded by Ah3G08170
2. 7,8-dihydroneopterin 3'-triphosphate + H2O => H+ + 7,8-dihydroneopterin 3'-phosphate + diphosphate (EC 3.6.1.67)
   enzyme: dihydroneopterin triphosphate diphosphatase, encoded by Ah2G18930
3. 7,8-dihydroneopterin 3'-phosphate + H2O => D-erythro-7,8-dihydroneopterin + phosphate (EC 3.6.1)
   no enzyme is linked to this step in the database
4. D-erythro-7,8-dihydroneopterin => glycolaldehyde + 6-(hydroxymethyl)-7,8-dihydropterin (EC 4.1.2.25)
   enzyme: dihydroneopterin aldolase, encoded by Ah8G30150, Ah3G13030, Ah3G26650
5. 6-(hydroxymethyl)-7,8-dihydropterin + ATP => H+ + (7,8-dihydropterin-6-yl)methyl diphosphate + AMP (EC 2.7.6.3)
   enzyme: 2-amino-4-hydroxy-6-hydroxymethyldihydropteridine diphosphokinase, encoded by Ah3G42140, Ah2G19570, Ah7G10240

Genes (8): Ah3G08170, Ah2G18930, Ah8G30150, Ah3G13030, Ah3G26650, Ah3G42140, Ah2G19570, Ah7G10240

Pathway name: 6-hydroxymethyl-dihydropterin diphosphate biosynthesis I

Identifier: PWY-6147
Pathway class: 6-Hydroxymethyl-Dihydropterin Diphosphate Biosynthesis
Evidence in the reference record: experimental

Summary (from the reference record of this pathway):
6-hydroxymethyl-dihydropterin diphosphate is the pterin precursor for the biosynthesis of several important cofactors, including tetrahydrofolate, methanopterin and sarcinapterin. This pterin is synthesized from GTP in a pathway that starts with GTP cyclohydrolase I, which converts GTP into 7,8-dihydroneopterin triphosphate. The triphosphate motif is removed by process that is still not completely understood, and the resulting 7,8-dihydro-D-neopterin is converted to 6-hydroxymethyl-7,8-dihydropterin by dihydroneopterin aldolase (FolB). In plants the pterin moiety is formed from GTP in the cytosol.
